Organism: Edaphobacillus lindanitolerans. Proteins placed by automatic annotation (unreviewed entries).

Sub-pathway: 5-aminolevulinate from L-glutamyl-tRNA(Glu)
Step 1 of 2: glutamyl-tRNA reductase (EC 1.2.1.70). Genes: hemA (SAMN05428946_1615, A0A1U7PPU0)
  (S)-4-amino-5-oxopentanoate + tRNA(Glu) + NADP(+) = L-glutamyl-tRNA(Glu) + NADPH + H(+) [RHEA:12344]
Step 2 of 2: glutamate-1-semialdehyde 2,1-aminomutase (EC 5.4.3.8). Genes: hemL (SAMN05428946_2979, A0A1U7PNT5), hemL (SAMN05428946_1610, A0A1U7PQH1)
  (S)-4-amino-5-oxopentanoate = 5-aminolevulinate [RHEA:14265]

Sub-pathway: coproporphyrinogen-III from 5-aminolevulinate
Step 1 of 4: porphobilinogen synthase (EC 4.2.1.24). Genes: SAMN05428946_1611 (A0A1U7PM55)
  2 5-aminolevulinate = porphobilinogen + 2 H2O + H(+) [RHEA:24064]
Step 3 of 4: uroporphyrinogen-III synthase (EC 4.2.1.75). Genes: SAMN05428946_1612 (A0A1U7PQC8)
  hydroxymethylbilane = uroporphyrinogen III + H2O [RHEA:18965]
Step 4 of 4: uroporphyrinogen decarboxylase (EC 4.1.1.37). Genes: hemE (SAMN05428946_2566, A0A1U7PSU4)
  uroporphyrinogen III + 4 H(+) = coproporphyrinogen III + 4 CO2 [RHEA:19865]

Pathway: protoporphyrin-IX biosynthesis (porphyrin-containing compound metabolism) in Edaphobacillus lindanitolerans.
